7,8-dihydroneopterin triphosphate biosynthesis in Cardiobacterium hominis ATCC 15826

Class: Cofactor biosynthesis. Proteins placed by automatic annotation (unreviewed entries).

Sub-pathway: 7,8-dihydroneopterin triphosphate from GTP
Step 1 of 1: GTP cyclohydrolase I (EC 3.5.4.16). Genes: folE2 (HMPREF0198_0215, C8N6T9)
  GTP + H2O = 7,8-dihydroneopterin 3'-triphosphate + formate + H(+) [RHEA:17473]
